Ubiquinone biosynthesis in Candidatus Accumulibacter regalis

Class: Cofactor biosynthesis. Proteins placed by automatic annotation (unreviewed entries).

Member: chorismate lyase (EC 4.1.3.40). Genes: ubiC (AW11_00131, A0A011QQB4)
  chorismate = 4-hydroxybenzoate + pyruvate [RHEA:16505]
Member: 4-hydroxybenzoate polyprenyltransferase (EC 2.5.1.39). Genes: ubiA (AW11_00537, A0A011QNN7)
  all-trans-octaprenyl diphosphate + 4-hydroxybenzoate = 4-hydroxy-3-(all-trans-octaprenyl)benzoate + diphosphate [RHEA:27782]
Member: 2-methoxy-6-polyprenyl-1,4-benzoquinol methylase (EC 2.1.1.201); demethylmenaquinone methyltransferase (EC 2.1.1.163). Genes: ubiE (AW11_00029, A0A011QQ32)
  a 2-methoxy-6-(all-trans-polyprenyl)benzene-1,4-diol + S-adenosyl-L-methionine = a 5-methoxy-2-methyl-3-(all-trans-polyprenyl)benzene-1,4-diol + S-adenosyl-L-homocysteine + H(+) [RHEA:28286]
  a 2-demethylmenaquinol + S-adenosyl-L-methionine = a menaquinol + S-adenosyl-L-homocysteine + H(+) [RHEA:42640]
Member: 4-hydroxy-3-polyprenylbenzoate decarboxylase (EC 4.1.1.98). Genes: ubiD (AW11_00534, A0A011QMX6)
  a 4-hydroxy-3-(all-trans-polyprenyl)benzoate + H(+) = a 2-(all-trans-polyprenyl)phenol + CO2 [RHEA:41680]
Member: 3-demethylubiquinol 3-O-methyltransferase (EC 2.1.1.64); 2-polyprenyl-6-hydroxyphenol methylase (EC 2.1.1.222). Genes: ubiG (AW11_01410, A0A011P3M5)
  a 3-demethylubiquinol + S-adenosyl-L-methionine = a ubiquinol + S-adenosyl-L-homocysteine + H(+) [RHEA:44380]
  a 3-(all-trans-polyprenyl)benzene-1,2-diol + S-adenosyl-L-methionine = a 2-methoxy-6-(all-trans-polyprenyl)phenol + S-adenosyl-L-homocysteine + H(+) [RHEA:31411]
Member: 3-demethoxyubiquinol 3-hydroxylase (EC 1.14.99.60). Genes: coq7 (AW11_03999, A0A011Q4J6)
  a 5-methoxy-2-methyl-3-(all-trans-polyprenyl)benzene-1,4-diol + AH2 + O2 = a 3-demethylubiquinol + A + H2O [RHEA:50908]
Other members. Genes: ubiF (AW11_03672, A0A011NR32), ubiT (AW11_03454, A0A011NS58), ubiH (AW11_02058, A0A011P0F1), ubiJ (AW11_00027, A0A011P8C3), ubiB_1 (AW11_01994, A0A011PN66), yhbU_2 (AW11_03456, A0A011Q8R8), ubiK (AW11_02304, A0A011QG50), ubiV (AW11_03455, A0A011R2Z4)
